Streptococcus dysgalactiae subsp. equisimilis NS3396

Carbohydrate-active enzymes of this genome, by CAZy family (locus or protein name [GenBank protein]).
Taxonomy ID: 119602
Lineage: cellular organisms; Bacteria; Bacillati; Bacillota; Bacilli; Lactobacillales; Streptococcaceae; Streptococcus; Streptococcus dysgalactiae group; Streptococcus dysgalactiae
Glycoside Hydrolases (GH) in 34 proteins; GlycosylTransferases (GT) in 17 proteins; Polysaccharide Lyases (PL) in 3 proteins; Carbohydrate Esterases (CE) in 2 proteins; Carbohydrate-Binding Modules (CBM) in 9 proteins

GH1 (3): QWH96_07250 [WWE32086.1]; QWH96_03035 [WWE33271.1]; QWH96_08415 [WWE32305.1]
GH2 (2): QWH96_07475 (UidA) [WWE32124.1]; QWH96_08365 [WWE32295.1]
GH3 (1): QWH96_07440 [WWE32117.1]
GH13 (5): QWH96_01655 [WWE33023.1]; QWH96_10490 (TreC) [WWE32683.1]; QWH96_01280 [WWE32959.1]; QWH96_09580 [WWE32511.1]; QWH96_02780 [WWE33227.1]
GH23 (1): QWH96_05275 [WWE33688.1]
GH25 (1): QWH96_03205 [WWE33305.1]
GH32 (1): QWH96_09450 [WWE32486.1]
GH35 (1): QWH96_03845 [WWE33423.1]
GH38 (1): QWH96_08435 [WWE32309.1]
GH73 (3): QWH96_09245 [WWE32448.1]; QWH96_04510 [WWE33548.1]; QWH96_04515 [WWE33549.1]
GH77 (1): QWH96_07115 (MalQ) [WWE32062.1]
GH84 (1): QWH96_08420 [WWE32306.1]
GH88 (1): QWH96_03355 [WWE33332.1]
GH92 (1): QWH96_08405 [WWE32303.1]
GH125 (1): QWH96_08430 [WWE32308.1]
GH170 (1): QWH96_07245 [WWE32085.1]
GHnc (5): QWH96_09410 [WWE32478.1]; QWH96_10805 [WWE32739.1]; QWH96_05375 [WWE33707.1]; QWH96_03725 [WWE33399.1]; QWH96_06505 [WWE31946.1]
GT2 (4): QWH96_02750 [WWE33221.1]; QWH96_04245 [WWE33496.1]; QWH96_04205 [WWE33488.1]; QWH96_04230 [WWE33493.1]
GT4 (3): QWH96_02790 [WWE33229.1]; QWH96_02785 [WWE33228.1]; QWH96_04200 [WWE33487.1]
GT5 (1): QWH96_04050 (GlgA) [WWE33460.1]
GT28 (1): QWH96_07995 [WWE32227.1]
GT35 (1): QWH96_07110 (GlgP) [WWE32061.1]
GT51 (3): QWH96_00645 (Pbp1B) [WWE32846.1]; QWH96_08710 (Pbp1A) [WWE32348.1]; QWH96_10320 (Pbp2A) [WWE32652.1]
GT119 (2): QWH96_03930 [WWE33438.1]; QWH96_03235 [WWE33311.1]
GTnc (2): QWH96_04240 [WWE33495.1]; QWH96_04225 [WWE33492.1]
PL12 (1): QWH96_03335 [WWE33328.1]
PLnc (1): QWH96_06540 [WWE31953.1]
CE4 (1): QWH96_07550 [WWE32139.1]
CE9 (1): QWH96_08875 (NagA) [WWE32379.1]
CBM34+GH13 (1): QWH96_07165 [WWE32070.1]
CBM41+CBM41+CBM48+GH13 (1): QWH96_01285 [WWE32960.1]
CBM41+CBM48+GH13 (1): QWH96_04030 (PulA) [WWE33770.1]
CBM48+GH13 (1): QWH96_04035 (GlgB) [WWE33457.1]
CBM50 (2): QWH96_02530 [WWE33185.1]; QWH96_04905 [WWE33620.1]
CBM70+PL8 (1): QWH96_03385 [WWE33338.1]